Organism: Eucalyptus grandis
Source: MapMan bin assignment (PLAZA 5.0)

Genes assigned to this bin (1):
- Eucgr.G02234

MapMan bin: Photosynthesis > photophosphorylation > photosystem II > PS-II complex > reaction center complex > cytochrome b559 heterodimer > component alpha/PsbE
Identifier: 1.1.1.2.1.5.1
Parent bin: Photosynthesis > photophosphorylation > photosystem II > PS-II complex > reaction center complex > cytochrome b559 heterodimer
